One subsystem of EMBL GEMs Treponema berlinense ATCC BAA 909, a genome-scale metabolic model of Treponema berlinense ATCC BAA 909: 18 reactions and 14 genes.
The model file names no subsystems; reactions are grouped by the subsystem or pathway that their identifiers have in BiGG, VMH, KEGG or MetaCyc, so a group may be only a fragment of its pathway.

1. Enolase, EC 4.2.1.11
   D-Glycerate 2-phosphate <-> H2O + Phosphoenolpyruvate  (cytosol)

2. Pyruvate kinase, EC 2.7.1.40
   ADP + H+ + Phosphoenolpyruvate -> ATP + Pyruvate  (cytosol)
   Genes: fabF [WP_078930745_1] or pyk [WP_078931481_1]

3. Fructose-bisphosphate aldolase, EC 4.1.2.13
   D-Fructose 1,6-bisphosphate <-> Dihydroxyacetone phosphate + Glyceraldehyde 3-phosphate  (cytosol)
   Genes: B5D47_RS02350 [WP_078930224_1]

4. Triose-phosphate isomerase, EC 5.3.1.1
   Dihydroxyacetone phosphate <-> Glyceraldehyde 3-phosphate  (cytosol)
   Genes: B5D47_RS02165 [WP_078930189_1] or tpiA [WP_078930190_1]

5. Glyceraldehyde-3-phosphate dehydrogenase, EC 1.2.1.59
   Glyceraldehyde 3-phosphate + NAD+ + Phosphate <-> 3-Phospho-D-glyceroyl phosphate + H+ + NADH  (cytosol)
   Genes: gap [WP_078929675_1]

6. Phosphoglycerate kinase, EC 2.7.2.3
   3-Phospho-D-glycerate + ATP <-> 3-Phospho-D-glyceroyl phosphate + ADP  (cytosol)
   Genes: B5D47_RS02165 [WP_078930189_1]

7. Fructose-bisphosphatase, EC 3.1.3.11
   D-Fructose 1,6-bisphosphate + H2O -> D-Fructose 6-phosphate + Phosphate  (cytosol)

8. Glucose 6 phosphate isomerase, EC 5.3.1.9
   Beta D glucose 6 phosphate <-> D-Fructose 6-phosphate  (cytosol)
   Genes: B5D47_RS03250 [WP_078930379_1]

9. Glucose-6-phosphate isomerase, EC 5.3.1.9
   D-Glucose 6-phosphate <-> D-Fructose 6-phosphate  (cytosol)
   Genes: B5D47_RS03250 [WP_078930379_1]

10. Glucose-1-phosphatase, EC 3.1.3.10
   D-Glucose 1-phosphate + H2O -> D-Glucose + Phosphate  (periplasm)
   Genes: B5D47_RS02985 [WP_078930335_1]

11. Hexokinase (D-glucose:ATP), EC 2.7.1.2
   ATP + D-Glucose -> ADP + D-Glucose 6-phosphate + H+  (cytosol)
   Genes: WP_078930282.1

12. PEPCK re, EC 4.1.1.32
   GTP + Oxaloacetate -> CO2 + GDP + Phosphoenolpyruvate  (cytosol)
   Genes: B5D47_RS03705 [WP_078930484_1]

13. Phosphoglycerate mutase, EC 5.4.2.12
   D-Glycerate 2-phosphate <-> 3-Phospho-D-glycerate  (cytosol)
   Genes: ilvY [WP_078930807_1]

14. 1,4-alpha-glucan branching enzyme (glycogen -> bglycogen), EC 2.4.1.18
   Glycogen -> Branching glycogen  (cytosol)

15. Glycogen phosphorylase, EC 2.4.1.1
   Branching glycogen + Phosphate -> D-Glucose 1-phosphate  (cytosol)
   Genes: B5D47_RS06145 [WP_078930961_1]

16. Glucose-1-phosphate adenylyltransferase, EC 2.7.7.27
   ATP + D-Glucose 1-phosphate + H+ -> ADPglucose + Diphosphate  (cytosol)
   Genes: B5D47_RS02985 [WP_078930335_1]

17. Glycogen synthase (ADPGlc), EC 2.4.1.21
   ADPglucose -> ADP + Glycogen + H+  (cytosol)
   Genes: glgA [WP_078930010_1] or B5D47_RS04375 [WP_078930617_1]

18. Glycogen phosphorylase
   Glycogen + Phosphate -> D-Glucose 1-phosphate  (cytosol)
   Genes: B5D47_RS06145 [WP_078930961_1]

Genes: B5D47_RS02350, B5D47_RS02985, B5D47_RS03250, gap, B5D47_RS06145, glgA, B5D47_RS04375, WP_078930282.1, B5D47_RS03705, B5D47_RS02165, ilvY, fabF, pyk, tpiA

Subsystem: Glycolysis / Gluconeogenesis